RNA biosynthesis > RNA polymerase II-dependent transcription > transcription elongation > SPT6-IWS1 transcription elongation complex > component SPT6
Anthoceros agrestis, MapMan bin assignment (PLAZA 5.0)

Identifier: 15.3.5.4.1
Parent bin: RNA biosynthesis > RNA polymerase II-dependent transcription > transcription elongation > SPT6-IWS1 transcription elongation complex

Genes assigned to this bin (1):
- AagrBONN_evm.TU.Sc2ySwM_228.4939
